# Other glycan degradation - Arachnia rubra
KEGG pathway arub00511
Organism: Arachnia rubra (Prokaryotes > Bacteria > Actinomycetota > Arachnia)
Genes are placed on KEGG's reference pathway by orthology. The organism may not use every step.
Class: Metabolism > Glycan biosynthesis and metabolism

[Genes]
J5A65_12500: DUF4981 domain-containing protein [K01190; EC 3.2.1.23]
J5A65_02690: beta-N-acetylhexosaminidase [K12373; EC 3.2.1.52]
J5A65_05175: alpha-mannosidase [K01191; EC 3.2.1.24]
J5A65_01525: alpha-L-fucosidase [K01206; EC 3.2.1.51]
J5A65_02160: alpha-L-fucosidase [K01206; EC 3.2.1.51]
